Organism: Jaapia argillacea MUCL 33604. Proteins placed by automatic annotation (unreviewed entries).

Other members. Genes: JAAARDRAFT_71311 (A0A067PW24), JAAARDRAFT_125071 (A0A067Q4E8)

Pathway: protein neddylation (protein modification) in Jaapia argillacea MUCL 33604.
